Tetrahydrofolate interconversion in Bhargavaea cecembensis DSE10

Class: One-carbon metabolism. Proteins placed by automatic annotation (unreviewed entries).

Member: glycine hydroxymethyltransferase (EC 2.1.2.1). Genes: glyA (C772_00214, M7P1Y5)
  (6R)-5,10-methylene-5,6,7,8-tetrahydrofolate + glycine + H2O = (6S)-5,6,7,8-tetrahydrofolate + L-serine [RHEA:15481]
Member: formate--tetrahydrofolate ligase (EC 6.3.4.3). Genes: fhs (C772_02006, M7NFQ2)
  (6S)-5,6,7,8-tetrahydrofolate + formate + ATP = (6R)-10-formyltetrahydrofolate + ADP + phosphate [RHEA:20221]
Member: methenyltetrahydrofolate cyclohydrolase (EC 3.5.4.9); methylenetetrahydrofolate dehydrogenase (NADP(+)) (EC 1.5.1.5). Genes: folD (C772_01208, M7NYC6)
  (6R)-5,10-methenyltetrahydrofolate + H2O = (6R)-10-formyltetrahydrofolate + H(+) [RHEA:23700]
  (6R)-5,10-methylene-5,6,7,8-tetrahydrofolate + NADP(+) = (6R)-5,10-methenyltetrahydrofolate + NADPH [RHEA:22812]
